Pathway: Phosphatidylinositol signaling system - Malania oleifera
KEGG pathway mof04070
Organism: Malania oleifera (Eukaryotes > Plants > Eudicots > Ximeniaceae)
The steps and any description are KEGG's general ones. This genome's genes are matched to them by orthology.
Class: Environmental Information Processing > Signal transduction

Reactions:
* 1-Phosphatidyl-D-myo-inositol => 1-Phosphatidyl-1D-myo-inositol 4-phosphate. ATP + 1-Phosphatidyl-D-myo-inositol <=> ADP + 1-Phosphatidyl-1D-myo-inositol 4-phosphate (R03361, EC 2.7.1.67). Catalysed by phosphatidylinositol 4-kinase A: 131155765; phosphatidylinositol 4-kinase B: 131164790.
* 1-Phosphatidyl-1D-myo-inositol 4-phosphate => 1-Phosphatidyl-D-myo-inositol 4,5-bisphosphate. ATP + 1-Phosphatidyl-1D-myo-inositol 4-phosphate <=> ADP + 1-Phosphatidyl-D-myo-inositol 4,5-bisphosphate (R03469, EC 2.7.1.68). Catalysed by 1-phosphatidylinositol-4-phosphate 5-kinase: 131162373, 131164162, 131164472, 131167273, 131168099.
* 1-Phosphatidyl-1D-myo-inositol 3-phosphate => 1-Phosphatidyl-D-myo-inositol. 1-Phosphatidyl-1D-myo-inositol 3-phosphate + H2O <=> 1-Phosphatidyl-D-myo-inositol + Orthophosphate (R03363, EC 3.1.3.67). Catalysed by phosphatidylinositol-3,4,5-trisphosphate 3-phosphatase and dual-specificity protein phosphatase PTEN: 131154891, 131157514.
* 1-Phosphatidyl-D-myo-inositol => 1-Phosphatidyl-1D-myo-inositol 3-phosphate. ATP + 1-Phosphatidyl-D-myo-inositol <=> ADP + 1-Phosphatidyl-1D-myo-inositol 3-phosphate (R03362, EC 2.7.1.137). Catalysed by phosphatidylinositol 3-kinase: 131145011.
* 1-Phosphatidyl-1D-myo-inositol 3-phosphate => 1-Phosphatidyl-1D-myo-inositol 3,5-bisphosphate. ATP + 1-Phosphatidyl-1D-myo-inositol 3-phosphate <=> ADP + 1-Phosphatidyl-1D-myo-inositol 3,5-bisphosphate (R05802, EC 2.7.1.150). Catalysed by 1-phosphatidylinositol-3-phosphate 5-kinase: 131154039, 131161809, 131167134.
* 1-Phosphatidyl-1D-myo-inositol 3,5-bisphosphate => 1-Phosphatidyl-1D-myo-inositol 5-phosphate. 1-Phosphatidyl-1D-myo-inositol 3,5-bisphosphate + H2O <=> 1-Phosphatidyl-1D-myo-inositol 5-phosphate + Orthophosphate (R10928, EC 3.1.3.95). Catalysed by myotubularin-related protein 1/2: 131165598.
* Phosphatidylinositol-3,4,5-trisphosphate => 1-Phosphatidyl-D-myo-inositol 4,5-bisphosphate. Phosphatidylinositol-3,4,5-trisphosphate + H2O <=> 1-Phosphatidyl-D-myo-inositol 4,5-bisphosphate + Orthophosphate (R04513, EC 3.1.3.67). Catalysed by phosphatidylinositol-3,4,5-trisphosphate 3-phosphatase and dual-specificity protein phosphatase PTEN: 131154891, 131157514.
* 1-Phosphatidyl-1D-myo-inositol 4-phosphate => 1-Phosphatidyl-D-myo-inositol. 1-Phosphatidyl-1D-myo-inositol 4-phosphate + H2O <=> 1-Phosphatidyl-D-myo-inositol + Orthophosphate (R11680, EC 3.1.3.-). Catalysed by phosphatidylinositol 4-phosphatase: 131156281, 131168627.
* 1-Phosphatidyl-D-myo-inositol => 1-Phosphatidyl-1D-myo-inositol 5-phosphate. ATP + 1-Phosphatidyl-D-myo-inositol <=> ADP + 1-Phosphatidyl-1D-myo-inositol 5-phosphate (R10951, EC 2.7.1.150). Catalysed by 1-phosphatidylinositol-3-phosphate 5-kinase: 131154039, 131161809, 131167134.

Other genes on the map:
* 131149091: phosphoinositide phospholipase
